GlycosylTransferase family GT1 (part 2 of 2)

UDP-GlcA: glucuronosyltransferase 1A1 (Ugt1a1;Ugt1;Gnt1), EC 2.4.1.17 - Homo sapiens; GenBank AAA63195.1; UniProt P22309, Q5DT03, Q9H3F9, W6JGU4, W6JHY2, W6JIA6, W6JNV6
glucuronosyltransferase 1A10 (Ugt1a10), EC 2.4.1.17 - Homo sapiens; GenBank AAB81537.1; UniProt Q13406, Q5DT02, Q7Z6H8, Q9HAW8
Glucuronosyltransferase 1A7 (Ugt1a7), EC 2.4.1.17 - Homo sapiens; GenBank AAB81536.1; UniProt Q4R0Z5, Q5DSZ7, Q5K632, Q5K672, Q5K673, Q5K674, Q96DH9, Q96PN9, Q96PP0, Q96PP1, Q9HAW7
Glucuronosyltransferase 1A8 (Ugt1a8), EC 2.4.1.17 - Homo sapiens; GenBank AAB84259.1; UniProt A9JQZ1, A9JQZ2, A9JQZ4, Q5DSZ6, Q9HAW9
UDP-GlcA: glucuronosyltransferase 1A9 (Ugt1a9), EC 2.4.1.17 - Homo sapiens; GenBank AAC31425.1; UniProt A9UKF4, A9UKF7, O60656, Q330M4, Q4R0Z6, Q4R0Z7, Q53E75, Q5DSZ5
Glucuronosyltransferase 1A2 (Ugt1a2), EC 2.4.1.17 - Homo sapiens; GenBank AAB19791.1; UniProt O60656, P36509
UDP-GlcA: glucuronosyltransferase 1A3 (Ugt1a3;UGT1C;UGT1;GNT1), EC 2.4.1.17 - Homo sapiens; GenBank AAG30423.1; UniProt A7E1U4, A7E1U5, A7E1U6, A7E1U7, A7E1U8, A7E1U9, A7ISW3, A9UKC8, A9UKC9, A9UKD1, B1MV79, P35503, Q5DT01, Q75XT3, Q75XT5, Q8WX89, Q8WX90
UDP-GlcA: glucuronosyltransferase 1A4 (Ugt1a4), EC 2.4.1.17 - Homo sapiens; GenBank AAA63196.1; UniProt A3KME6, A9UKD7, A9UKD8, A9UKD9, B8K2E8, B8K2E9, B8K2F1, B8K2F4, B8K2F8, P22310, Q0VAJ1, Q53QD2, Q5DT00
glucuronosyltransferase 1A5 (Ugt1a5), EC 2.4.1.17 - Homo sapiens; GenBank AAG30421.1; UniProt F5HPU6, F5HPU8, P35504, Q5DSZ9, Q5QTD9, Q5QTE0, Q5QTE1, Q5QTE2, Q5QTE3, Q5QTE4, Q5QTE5, W6JGU6
UDP-GlcA: glucuronosyltransferase 1A6 (Ugt1a6), EC 2.4.1.17 - Homo sapiens; GenBank AAG30420.1; UniProt P19224, P22309, P22310, P35503, P35504, Q5DSZ8, Q8WUQ4, W6JIB0
Glucuronosyltransferase 2A1 (Ugt2a1) (olfactory), EC 2.4.1.17 - Homo sapiens; GenBank CAB41974.1; UniProt P0DTE4, Q9Y4X1
glucuronosyltransferase 2B10 (Ugt2b10), EC 2.4.1.17 - Homo sapiens; GenBank CAA44961.1; UniProt A8K9M3, P36537, Q53GQ9, Q53GU2; PDB 7YF5
UDP-GlcA: glucuronosyltransferase 2B4 (Ugt2b4), EC 2.4.1.17 - Homo sapiens; GenBank AAF78145.1; UniProt P06133, Q1HBF9
UDP-GlcA: β-glucuronosyltransferase 2B7 (Ugt2b7), EC 2.4.1.17 - Homo sapiens; GenBank AAA36793.1; UniProt P16662, Q5QKR3, Q99912, Q9HCT7; PDB 2O6L
UDP-GlcA: glucuronosyltransferase 2B15 (Ugt2b15), EC 2.4.1.17 - Homo sapiens; GenBank AAQ46847.1; UniProt P54855, Q9UHH3; PDB 6IPB, 7CJX
UDP-GlcNAc: ursodeoxycholic acid β-N-acetylglucosaminyltransferase (UGT3A1;LOC133688) (UGT3A1), EC 2.4.1.- - Homo sapiens; GenBank CAC42674.1; UniProt A8K444, B7Z3N0, B7Z8Q8, Q6NUS8, Q8IYS9, Q8NAW4, Q96DM6
Flavonol O3-glucosyltransferase, EC 2.4.1.91 - Hordeum vulgare; GenBank CAA33729.1; UniProt P14726
UDP-Glc: anthocyanidin 3-O-glucoside 2″-O-glucosyltransferase (3GGT; Ib3GGT), EC 2.4.1.- - Ipomoea batatas; GenBank ABL74480.1; UniProt A1YM58
UDP-glucose:flavonoid 3-O-glucosyltransferase (Duskish/in3gT), EC 2.4.1.115 - Ipomoea nil; GenBank BAR88262.1; UniProt A0A0H5AGF0
anthocyanidin 3-O-glucosyltransferase (Uf3gT), EC 2.4.1.115 - Ipomoea purpurea; GenBank ABW79915.1; UniProt A0A0H5AGF9, C6EQB0, M9NTR4, M9NU10, M9NU11, M9NU12, M9NU15, M9NU16, M9NUG3, M9NUH1, M9NUH2, M9NV13, M9NV16, M9NV17, M9NV18, M9NV19, M9NV20, M9NV93, M9NVA0, M9NVA2, M9NVH5, M9NVM5, M9NVM6, M9NVM9
UDP-Glc: isoflavone 7-O-glucosyltransferase (Bc7OUGT; Bch3/12632.p1), EC 2.4.1.170 - Iris domestica / Belamcanda chinensis; GenBank WNV71562.1; UniProt A0AA96QCN7; PDB 8INP, 8ITA
anthocyanin 5-O-glucosyltransferase (Ih5GT), EC 2.4.1.- - Iris x hollandica; GenBank BAD06874.1; UniProt Q767C8
anthocyanidin 3-O-glucosyltransferase (Ih3GT), EC 2.4.1.115 - Iris x hollandica; GenBank BAD83701.1; UniProt Q5KTF3
UDP-Glc: sterol glucosyltransferase (UGT51B1;PAS_chr4_0167), EC 2.4.1.173 - Komagataella phaffii GS115; GenBank CAY71393.1; UniProt Q9Y751
UDP-glucosyltransferase (F3GT;Lg-F3GT;UGT78J1), EC 2.4.1.91 - Lamium galeobdolon; GenBank AEB61487.1; UniProt F8R894, A0A859N8A0; PDB 6LG1
flavone-C-arabinosytransferase (LpCGTb;CgtB), EC 2.4.1.- - Landoltia punctata; GenBank QLF98870.1; UniProt A0A859N8G5; PDB 6LFN
UDP-Glc: catechin β-glucosyltransferase (Ugt73a10), EC 2.4.1.185 - Lycium barbarum; GenBank BAG80536.1; UniProt B6EWX3
Glucuronosyltransferase 2B9, EC 2.4.1.17 - Macaca fascicularis; GenBank AAB50249.1; UniProt O02663
Glucuronosyltransferase 2B20, EC 2.4.1.17 - Macaca fascicularis; GenBank AAD08808.1; UniProt O77649
Glucuronosyltransferase 2B19, EC 2.4.1.17 - Macaca fascicularis; GenBank AAD24435.1; UniProt Q9XT55
UDP-glucuronosyltransferase UGT1A01, EC 2.4.1.17 - Macaca fascicularis; GenBank AAF15549.1; UniProt Q9TSL7
UDP-glucuronosyltransferase UGT1A08, EC 2.4.1.17 - Macaca fascicularis; GenBank AAF15548.1; UniProt Q9TSL8
UDP-glucuronosyltransferase UGT1A06, EC 2.4.1.17 - Macaca fascicularis; GenBank AAF15547.1; UniProt Q9TSL9
UDP-glucuronosyltransferase UGT1A09, EC 2.4.1.17 - Macaca fascicularis; GenBank AAF15546.1; UniProt Q9TSM0
UDP-glucuronosyltransferase 2B23, EC 2.4.1.17 - Macaca fascicularis; GenBank AAF14353.1; UniProt Q9TSL6
UDP-Glucuronosyltransferase UGT2B33, EC 2.4.1.17 - Macaca mulatta; GenBank AAG21378.1; UniProt Q9GLD9
UDP-Glucuronosyltransferase UGT2B9*2, EC 2.4.1.17 - Macaca mulatta; GenBank AAG21377.1; UniProt Q9GLE0
UDP-glucuronosyltransferase UGT1A01, EC 2.4.1.17 - Macaca mulatta; GenBank AAK31597.1; UniProt Q95KM4, Q9BDG7
UDP-Glc: coumarin glucosyltransferase (UGT88A4), EC 2.4.1.- - Maclura pomifera; GenBank ABL85471.1; UniProt A1YGR1
UDP-Glc: flavonoid 3-O-glucosyltransferase (UFGT1), EC 2.4.1.91 - Malus domestica; GenBank AAD26203.1; UniProt Q8L5N2, Q9XES4, X2FKF2
C-glycosyltransferase, EC 2.4.1.360 - Mangifera indica; GenBank ALD83754.1; UniProt A0A0M4KE44; PDB 7VA8, 7VAA, 8XFH, 8XFW
UDP-Glc: flavonol O3-glucosyltransferase (Cgt1;GT1;UGT73A1) (possible fragment), EC 2.4.1.91 - Manihot esculenta; GenBank CAA54609.1; UniProt Q40284
UDP-Glc: flavonol O3-glucosyltransferase (Cgt4;GT4;UGT73A4 ) (fragment), EC 2.4.1.91 - Manihot esculenta; GenBank CAA54610.1; UniProt Q40286
UDP-Glc: flavonol O3-glucosyltransferase (Cgt5;GT5;UGT73A5), EC 2.4.1.91 - Manihot esculenta; GenBank CAA54612.1; UniProt Q40287
UDP-Glc: flavonol O3-glucosyltransferase (Cgt6;GT6;UGT73A6) (fragment), EC 2.4.1.91 - Manihot esculenta; GenBank CAA54613.1; UniProt Q40288
UDP-Glc: flavonol O3-glucosyltransferase (Cgt7;GT7;UGT73A7) (fragment), EC 2.4.1.91 - Manihot esculenta; GenBank CAA54614.1; UniProt Q40289
UDP-Glc : flavonoid β-glucosyltransferase (UGT71G1), EC 2.4.1.- - Medicago truncatula; GenBank AAW56092.1; UniProt Q5IFH7; PDB 2ACV, 2ACW
UDP-Glc: (iso)flavonoid β-glucosyltransferase, EC 2.4.1.- - Medicago truncatula; GenBank ABI94021.1; UniProt A6XNC2, I3T661
UDP-Glc : (iso)flavonoid β-glucosyltransferase, EC 2.4.1.- - Medicago truncatula; GenBank ABI94022.1; UniProt A6XNC3
UDP-Gal: ceramide 1-β-galactosyltransferase, EC 2.4.1.47 - Mus musculus; GenBank CAA63090.1; UniProt Q64676
Glucuronosyltransferase 1.2 (Ugt1a2), EC 2.4.1.17 - Mus musculus; GenBank BAA13482.1; UniProt P70691, Q545X2
glucuronosyltransferase 1.6 (Ugt1a6;UGT1*06;UGT1A1), EC 2.4.1.17 - Mus musculus; GenBank AAA65979.1; UniProt Q64435, Q6NSR5
Glucuronosyltransferase 1.7, EC 2.4.1.17 - Mus musculus; GenBank AAP48599.1; UniProt A6H6W3, Q62452
glucuronosyltransferase 2B5 (Ugt2b5), EC 2.4.1.17 - Mus musculus; GenBank CAA29657.1; UniProt P17717, Q3UWB9, Q8K169
glucuronosyltransferase 1A1 (Ugt1a1), EC 2.4.1.17 - Mus musculus; GenBank AAH93516.1; UniProt J7HWK0, Q561M6, Q63886, Q9R0A4
Glucuronosyltransferase 2A1 (Ugt2a1) (olfactory), EC 2.4.1.17 - Mus musculus; GenBank AAG17003.1; UniProt Q80X89, Q9ESE4
UDP-Glc: sterol glucosyltransferase (UGT53A1), EC 2.4.1.173 - Mycosarcoma maydis; GenBank AAN77909.1; UniProt Q8J1H5
UDP-Glc: sterol glucosyltransferase (UGT51D1), EC 2.4.1.173 - Mycosarcoma maydis; GenBank AAN77910.1; UniProt Q8J1H4
UDP-Glc: flavone 4'-O-glucoside 7-glucosyltransferase (Nmf4'g7gT; NmGT22), EC 2.4.1.81 - Nemophila menziesii; GenBank BBA68563.1; UniProt A0A292GEP7; PDB 8I8Z, 8I90, 8I94
flavone 4'-glucosyltransferase (Nmf4'gT; NmGT8), EC 2.4.1.- - Nemophila menziesii; GenBank BBA68562.1; UniProt A0A292GFI2
UDP-Glc: scopoletin 7-O-β-glucosyltransferase (UGT72AY1; NbUGT72AY1; Nbv6.1trP2283), EC 2.4.1.128 - Nicotiana benthamiana; GenBank UHH90560.1; UniProt A0A8K1ZRH3; PDB 8J2S, 8J2T, 8J2U, 8J2V, 8J2Z, 8J31, 9J9C, 9J9K, 9LRJ
UDP-Glc: scopoletin and carvacrol β-glycosyltransferase (UGT72AX1; Nbv6.1trP17460), EC 2.4.1.128, 2.4.1.- - Nicotiana benthamiana; GenBank UHH90503.1; UniProt A0A977TID4
UDP-Glc: flavonol 7-O-β-glycosyltransferase (UGT73A24; Nbv6.1trP32845), EC 2.4.1.237 - Nicotiana benthamiana; GenBank UHH90485.1; UniProt A0A977XRW0
UDP-Glc: carvacrol 3-O-β-glucosyltransferase (UGT72B35; Nbv6.1trP17549), EC 2.4.1.- - Nicotiana benthamiana; GenBank UHH90500.1
β-glucosyltransferase (NtGT3), EC 2.4.1.- - Nicotiana tabacum; GenBank BAB88934.1; UniProt Q8RU72
UDP-Glc:phenylpropanoid glucosyltransferase 2 (Togt2), EC 2.4.1.- - Nicotiana tabacum; GenBank AAB36652.1; UniProt P93364, P93365, Q9AT53
UDP-Glc: salicylic acid glucosyltransferase (SA-GTase), EC 2.4.1.- - Nicotiana tabacum; GenBank AAF61647.1; UniProt Q9M6E7
UDP-Glc: scopoletin β-glucosyltransferase 1 / phenylpropanoid β-glucosyltransgerase 1 (Ogt;Togt1;Togt), EC 2.4.1.128 - Nicotiana tabacum; GenBank CAC07382.1; UniProt Q9AT54
glucosyltransferase (NTGT1b), EC 2.4.1.- - Nicotiana tabacum; GenBank BAB60721.1; UniProt Q94IF1
glucosyltransferase (NTGT1A), EC 2.4.1.- - Nicotiana tabacum; GenBank BAB60720.1; UniProt Q94IF2
glucuronosyltransferase (UGT1A7), EC 2.4.1.17 - Oryctolagus cuniculus; GenBank AAB65795.1; UniProt O18777
glucuronosyltransferase (UGT2C1;UGT2A2) (fragment), EC 2.4.1.17 - Oryctolagus cuniculus; GenBank AAA18023.1; UniProt P36514
glucuronosyltransferase (EGT10;UGT2B13), EC 2.4.1.17 - Oryctolagus cuniculus; GenBank AAA18020.1; UniProt P36512
glucuronosyltransferase (EGT12;UGT2B14), EC 2.4.1.17 - Oryctolagus cuniculus; GenBank AAA18021.1; UniProt P36513
glucuronosyltransferase (UGT1;UGT1*4;UGT1-04;UGT1.4;UGT1A4), EC 2.4.1.17 - Oryctolagus cuniculus; GenBank AAA51868.1; UniProt Q28612
glucuronosyltransferase (UGT1;UGT1*6;UGT1-06;UGT1.6;UGT1A6), EC 2.4.1.17 - Oryctolagus cuniculus; GenBank AAA51867.1; UniProt Q28611
UDP-Glc: flavonoid 3-O-glucosyltransferase / UDP-Glc: isoflavonoid 7-O-glucosyltransferase (Os01g0736300;UGT706D1), EC 2.4.1.170, 2.4.1.91 - Oryza sativa Japonica Group; GenBank BAB68093.1; UniProt A0A0N7KDP9, Q0JJJ1, Q942B3
UDP-Glc: flavonoid 3-O-glucosyltransferase (Os01g0736100;UGT706C1), EC 2.4.1.91 - Oryza sativa Japonica Group; GenBank BAB68090.1; UniProt A0A0P0V7W6, A3CDG1, Q942B6
UDP-Glc: flavonol 3-O-glucosyltransferase (RF5;Os01g0735900), EC 2.4.1.91 - Oryza sativa Japonica Group; GenBank BAB68088.1; UniProt A0A0P0V7Y7, Q0JJJ4, Q942B8
UDP-Glc: deoxynivalenol β-glucosyltransferase (Os79;Os04g0206600), EC 2.4.1.- - Oryza sativa Japonica Group; GenBank CAD40043.1; UniProt A0A0P0W7X0, Q7XT97; PDB 5TMB, 5TMD, 5TME, 6BK0, 6BK1, 6BK2, 6BK3
UDP-Glc: isoflavonoid 7-O-glucosyltransferase (Os07g0490100;UGT709A4), EC 2.4.1.170 - Oryza sativa Japonica Group; GenBank BAC80066.1; UniProt A0A0P0X674, Q7XHR3
UDP-Glc: flavonoid 3-O-glucosyltransferase (Os07g0503500;UGT707A3), EC 2.4.1.91 - Oryza sativa Japonica Group; GenBank BAC83989.1; UniProt A0A0N7KNH8, A0A0P0X6C9, A3BK38, Q0D681, Q6Z478
UDP-Glc: (steviol glycosides) β-glucoside β-1,2-glucosyltransferase (OsUGT91C1; Os03g0702000), EC 2.4.1.- - Oryza sativa Japonica Group; GenBank AAS07253.1; UniProt A0A5S6R784, Q0DPB7, Q53RH6; PDB 7ERX, 7ERY, 7ES0, 7ES1, 7ES2
UDP-Glc: salicylic acid β-glucosyltransferase (OsSGT;Os09g0518200), EC 2.4.1.- - Oryza sativa Japonica Group; GenBank BAD34401.1; UniProt Q0J0B6, Q69IV0
UDP-Glc: flavonoid C-glucosyltransferase (RGT10;RUGT-10;OsCGT;Os06g0288300), EC 2.4.1.360 - Oryza sativa Japonica Group; GenBank BAD69345.1; UniProt C3W7B0, Q5VMI0
flavone-C-arabinosytransferase (OsCGTB;Os06g0289900, EC 2.4.1.- - Oryza sativa Japonica Group; GenBank BAD69380.1; UniProt A0A0N7KLY4, A3CA23, Q5VME5
ginsenoside 3-O-glucosyltransferase (UGTPg45), EC 2.4.1.364 - Panax ginseng; GenBank AKA44586.1; UniProt A0A0D5ZDC8
3-O-glucosyl-protopanaxadiol-type ginsenoside 2''-O-glucosyltransferase (UGTPg29), EC 2.4.1.365 - Panax ginseng; GenBank AKA44579.1; UniProt A0A0A6ZFY4, A0A7G3KHF5
UDP-Glc: sterol 3-O-glucosyltransferase (PGGT-1), EC 2.4.1.173 - Panax ginseng; GenBank BAC22616.1; UniProt Q8H9B5
UDP-Glc: sterol 3-O-glucosyltransferase (PGGT-2), EC 2.4.1.173 - Panax ginseng; GenBank BAC22617.1; UniProt Q8H9B4
ginsenoside 3-O-glucosyltransferase (PgUGT74A1;PgUGT74AE2), EC 2.4.1.364 - Panax ginseng; GenBank AGR44631.1; UniProt A0A0A6ZFR4, A0A7G3KFN4
3-O-glucosyl-protopanaxadiol-type ginsenoside 2''-O-glucosyltransferase (PgUGT94B1;PgUGT94Q2), EC 2.4.1.365 - Panax ginseng; GenBank AGR44632.1; UniProt A0A0A6ZFY4
3-O-glucosyl-protopanaxadiol-type ginsenoside 2''-O-glucosyltransferase, EC 2.4.1.365 - Panax quinquefolius; GenBank ALE15280.1; UniProt A0A0A6ZFY4, A0A0M4ME80; PDB 8JZQ, 8K08, 8K09
anthocyanin 5-O-glucosyltransferase (PF3R4), EC 2.4.1.- - Perilla frutescens; GenBank CAX02560.1; UniProt Q9ZR27
Flavonol O3-glucosyltransferase, EC 2.4.1.91 - Perilla frutescens; GenBank BAA19659.1; UniProt O04114
UDP-GlcA: flavone 7-O-β-glucuronyltransferase (PfUGT50;UGT88D7) (UGT88D7), EC 2.4.1.253, 2.4.1.-, 2.4.1.189 - Perilla frutescens; GenBank BAG31948.1; UniProt B2NID2
indican synthase (indoxyl β-glucosyltransferase; PtigS), EC 2.4.1.- - Persicaria tinctoria; GenBank BBB06426.1; UniProt A0A2L2R220, A0A2R2JFJ4; PDB 5NLM, 6SU6, 6SU7
UDP-Apif: flavonoid 7-O-glucoside β-1,2-apiosyltransferase (PcApiGT; UGT94AX2; UGT94AX3), EC 2.4.2.25 - Petroselinum crispum; GenBank BET44939.1; PDB 9KSV, 9KSZ, 9KT0
UDP-L-Rha: anthocyanidin-3-glucoside α-L-rhamnosyltransferase (RT;UGT72), EC 2.4.1.- - Petunia x hybrida; GenBank CAA50376.1; UniProt Q43716
UDP-Gal: kaempferol 3-O-galactosyltransferase, EC 2.4.1.234 - Petunia x hybrida; GenBank AAD55985.1; UniProt Q9SBQ8
anthocyanin 5-O-glucosyltransferase (Ph1), EC 2.4.1.- - Petunia x hybrida SURFINIA; GenBank BAA89009.1; UniProt Q9SBQ2
anthocyanidin 3-O-glucosyltransferase (Pgt8), EC 2.4.1.115 - Petunia x hybrida SURFINIA; GenBank BAA89008.1; UniProt Q9SBQ3
UDP-Xyl: zeatin O-β-xylosyltransferase (PlGT2;Zox1), EC 2.4.2.40 - Phaseolus lunatus; GenBank AAM09516.1; UniProt Q8S3B6
UDP-Glc: zeatin O-β-glucosyltransferase (Zog1), EC 2.4.1.203 - Phaseolus lunatus; GenBank AAD04166.1; UniProt Q9ZSK5
UDP-Xyl: zeatin O-β-xylosyltransferase (Zox1), EC 2.4.2.40 - Phaseolus vulgaris; GenBank AAD51778.1; UniProt P56725
6-hydroxyflavone β-glucosyltransferase (PaGT2), EC 2.4.1.- - Phytolacca americana; GenBank BAG71125.1; UniProt B5MGN7; PDB 6JEL, 6JEM, 6JEN
UDP-Glc: 6- and 7-hydroxyflavone β-glucosyltransferase (PaGT3), EC 2.4.1.237, 2.4.1.- - Phytolacca americana; GenBank BAG71127.1; UniProt B5MGN9; PDB 6LZX, 6LZY, 7VEJ, 7VEK, 7VEL
UDP-Glc: flavone 3'-O-β-glucosyltransferase (UGT95A1), EC 2.4.1.- - Pilosella officinarum; GenBank ACB56927.1; UniProt B2CZL6; PDB 9BCM
flavone-C-glucosytransferase (PsCGTa), EC 2.4.1.- - Pistia stratiotes; GenBank QLF98871.1; UniProt A0A859N6X8
flavone-C-glucosytransferase (PsCGTb), EC 2.4.1.-, 2.4.1.- - Pistia stratiotes; GenBank QLF98872.1; UniProt A0A859N7Y0
UDP-Glc: sterol glycosyltransferase (Ugt51;Ugt51E1), EC 2.4.1.173 - Plenodomus lingam M1; GenBank AAM81359.1; UniProt Q8NJS1
UDP-GlcA: 1-naphthol glucuronosyltransferase 1B (UGT1B), EC 2.4.1.17 - Pleuronectes platessa; GenBank CAB51368.1; UniProt Q9W710, Q9W711
UDP-Glc: R-mandelonitrile β-glucosyltransferase (UGT85A19) (UGT85A19), EC 2.4.1.- - Prunus dulcis; GenBank ABV68925.1; UniProt B2XBQ5
UDP-Glc: gallic acid 1-O-β-glycosyltransferase (QrUGT1;UGT84A13), EC 2.4.1.- - Quercus robur; GenBank AHA54051.1; UniProt V5LLZ9
Saponin β-Xylosyltransferase (UGT73CX1;Qs0283870), EC 2.4.1.- - Quillaja saponaria; GenBank WEU75094.1
Saponin Rhamnosyltransferase (UGT73CX2;Qs0283850), EC 2.4.1.- - Quillaja saponaria; GenBank WEU75095.1
Saponin galactosyltransferase (UGT73CU3; Qs0123860) (fragment), EC 2.4.1.- - Quillaja saponaria; GenBank WEU75099.1
ceramide 1-β-galactosyltransferase (CGT; Ugt8A), EC 2.4.1.47 - Rattus norvegicus; GenBank AAA16108.1; UniProt A6HVK3, Q09426
Glucuronosyltransferase 1A6 (Ugt1a6), EC 2.4.1.17 - Rattus norvegicus; GenBank AAL67853.1; UniProt F7FJM7, P08430, P97886, Q6T5E9
Glucuronosyltransferase 2B8 (Ugt2b8), EC 2.4.1.17 - Rattus norvegicus; GenBank AAA86833.1; UniProt A6JCQ2, F1LLV5, Q62789
Glucuronosyltransferase (fragment), EC 2.4.1.17 - Rattus norvegicus; GenBank AAA42315.1; UniProt Q63662, Q64671
glucuronosyltransferase 1.1 (Ugt1a1;Ugt1.1), EC 2.4.1.17 - Rattus norvegicus; GenBank AAC52219.1; UniProt Q547Q8, Q5DT04, Q64550
Glucuronosyltransferase 1.3, EC 2.4.1.17 - Rattus norvegicus; GenBank AAR95632.1; UniProt Q64637, Q6T5F1
Glucuronosyltransferase 1.5, EC 2.4.1.17 - Rattus norvegicus; GenBank AAL67850.1; UniProt A0A9K3Y841, Q64638, Q6T5F0, Q8VD45
Glucuronosyltransferase 1.7, EC 2.4.1.17 - Rattus norvegicus; GenBank AAH78732.1; UniProt A6JQH7, Q64633, Q68G32, Q6T5E8, Q8VD43
Glucuronosyltransferase 1.8, EC 2.4.1.17 - Rattus norvegicus; GenBank AAL67851.1; UniProt A6JQH6, F7EKA4, M0RB50, Q64634, Q6T5E7, Q8VD44
Glucuronosyltransferase 1A2 (Ugt1a2), EC 2.4.1.17 - Rattus norvegicus; GenBank AAA42312.1; UniProt F7EP24, P20720, Q64633, Q64634, Q64637, Q64638, Q6T5F2
Glucuronosyltransferase 2A1 (Ugt2a1), EC 2.4.1.17 - Rattus norvegicus; GenBank CAA40797.1; UniProt A6KU27, P36510
Glucuronosyltransferase 2B1 (Ugt2b1), EC 2.4.1.17 - Rattus norvegicus; GenBank AAA42310.1; UniProt A6JCQ4, P09875
Glucuronosyltransferase 2B12 (Ugt2b12), EC 2.4.1.17 - Rattus norvegicus; GenBank AAA83404.1; UniProt F7FMW8, P36511, Q68G19
Glucuronosyltransferase 2B2, EC 2.4.1.17 - Rattus norvegicus; GenBank AAA42314.1; UniProt A1XF83, F1LM22, P08541, Q5EBC8, Q7TT85
Glucuronosyltransferase 2B3, EC 2.4.1.17 - Rattus norvegicus; GenBank AAA41280.1; UniProt P08542
Glucuronosyltransferase 2B6, EC 2.4.1.17 - Rattus norvegicus; GenBank AAA03216.1; UniProt P19488
UDP-L-Rha: phenylethanoid glucoside α-1,3-L-rhamnosyltransferase (UGT79G15), EC 2.4.1.- - Rehmannia glutinosa; GenBank WBK62800.1; PDB 9UEI, 9UF7, 9UFI
UDP-Glc: tyrosol β-glucosyltransferase (UGTR;UGT72B14), EC 2.4.1.- - Rhodiola sachalinensis; GenBank ACD87062.1; UniProt B8QI32
UDP-Glc: tyrosol β-glucosyltransferase / UDP-Glc: p-coumaric acid β-glucosyltransferase (UGT1;UGT73B6), EC 2.4.1.- - Rhodiola sachalinensis; GenBank AAS55083.1; UniProt Q6QDB6
UDP-Glc: salicylic acid β-glucosyltransferase (Ugt2;UGT74R1), EC 2.4.1.- - Rhodiola sachalinensis; GenBank ABP49574.1; UniProt A4ZZ92
UDP-Glc: anthocyanidin 5,3-O-β-glucosyltransferase, EC 2.4.1.- - Rosa hybrid cultivar CRIMSON GLORY; GenBank BAD99560.1; UniProt Q2PGW5, Q4R1I9
UDP-Glc: sterol glucosyltransferase (Atg26;YLR189c;UGT51), EC 2.4.1.173 - Saccharomyces cerevisiae S288c; GenBank AAB67475.1; UniProt Q06321; PDB 5GL5, 5XVM
UDP-GlcA: baicalein 7-O-β-glucuronosyltransferase (UBGAT-I;UbGaT;UGT88D1), EC 2.4.1.253 - Scutellaria baicalensis; GenBank BAH19313.1; UniProt B2BH32, B9A9D5, Q76MR7, A0A859N7X3; PDB 6LG0
flavone-C-arabinosytransferase (SbCGTb), EC 2.4.1.- - Scutellaria baicalensis; GenBank QLF98862.1; UniProt A0A859N7X5; PDB 6LFZ
UDP-Glc: flavonoid β-7-O-glucosyltransferase (Ufgt), EC 2.4.1.237 - Scutellaria baicalensis; GenBank BAA83484.1; UniProt Q9SXF2
UDP-GlcA: flavone 7-O-β-glucuronosyltransferase (SlUGT;UGT88D5) (UGT88D5), EC 2.4.1.- - Scutellaria laeteviolacea var. yakusimensis; GenBank BAG31946.1; UniProt B2NID0
UDP-GlcA: scutellarein 7-O-β-glucuronosyltransferase (SiUGT23;UGT88D6) (UGT88D6), EC 2.4.1.- - Sesamum indicum; GenBank BAG31947.1; UniProt B2NID1
UDP-Glc: flavonoid 7-O-β-glucosyltransferase and 3-O-β-glucosyltransferase (chloroplast) (UGT74AC2), EC 2.4.1.91, 2.4.1.81 - Siraitia grosvenorii; GenBank AXK92493.1; UniProt A0A346A6C4; PDB 7BV3
UDP-Glc: flavonoid 7-O-β-glucosyltransferase and 3-O-β-glucosyltransferase (chloroplast) (UGT90F1), EC 2.4.1.91, 2.4.1.81 - Siraitia grosvenorii; GenBank AXK92491.1; UniProt A0A346A6C2
UDP-Glc: flavonoid 7-O-β-glucosyltransferase and 3-O-β-glucosyltransferase (chloroplast) (UGT73B26), EC 2.4.1.91, 2.4.1.81 - Siraitia grosvenorii; GenBank AXK92492.1; UniProt A0A346A6C3
UDP-Glc: mogrol 3-O-glucosyltransferase (Udpg1; UGT74AC1; SgUGT74AC1), EC 2.4.1.173 - Siraitia grosvenorii; GenBank AEM42999.1; UniProt K7NBW3; PDB 6L8W, 6L8X, 6L8Z, 6L90, 8WVD
UDP-Xyl: gentisic acid / saliclylic acid (phenolic) xylosyltransferase (Gtsatom), EC 2.4.2.- - Solanum lycopersicum; GenBank CAI62049.1; UniProt Q5CAZ5
UDP-glucose: flavonol O3-glucosyltransferase (GT;UGT76), EC 2.4.1.91 - Solanum melongena; GenBank CAA54558.1; UniProt Q43641
UDP-Glc: p-hydroxymandelonitrile-O-glucosyltransferase (UGT85B1), EC 2.4.1.85 - Sorghum bicolor; GenBank AAF17077.1; UniProt C5WSW8, Q9SBL1; PDB 7ZER, 7ZF0
Rhamnosyl transferase (RHT1;SPSK_05538), EC 2.4.1.- - Sporothrix schenckii 1099-18; GenBank XP_016583713.1; UniProt A0A0F2LUA0
Rhamnosyl transferase (RHT2;SPSK_01110), EC 2.4.1.- - Sporothrix schenckii 1099-18; GenBank XP_016584143.1; UniProt A0A0F2LVI5
UDP-Glc: [sophorolipid] 17-hydroxy-octadecenoic acid O-β-glucosyltransferase I (GTI;UgtA1;SbUGTA1), EC 2.4.1.- - Starmerella bombicola; GenBank ADT71702.1; UniProt E7CQW6
UDP-Glc: [sophorolipid] β-glucosyl-17-O-octadecenoic acid β-1,2-glucosyltransferase (GTII;UgtB1), EC 2.4.1.- - Starmerella bombicola ATCC 22214; GenBank ADT71703.1; UniProt E9L011
UDP-Glc: stevioside β-glucosyltransferase 76G1 (UGT76G1), EC 2.4.1.- - Stevia rebaudiana; GenBank AAR06912.1; UniProt Q6VAB4, R4SD05; PDB 6INF, 6ING, 6INH, 6INI, 6KVI, 6KVJ, 6KVK, 6KVL, 6O86, 6O87, 6O88
UDP-Glc: steviol β-glucosyltransferase (UGT85C2), EC 2.4.1.- - Stevia rebaudiana; GenBank AAR06916.1; UniProt Q6VAB0
UDP-Glc: steviolbioside β-glucosyltransferase (UGT74G1), EC 2.4.1.- - Stevia rebaudiana; GenBank AAR06920.1; UniProt Q6VAA6
UDP-glycosyltransferase 202A2 (Ugt202a2; Tetur22g00270), EC 2.4.1.35 - Tetranychus urticae; GenBank AHX56876.1; UniProt T1KUK4; PDB 6PNT, 8GKN, 8SFT, 8SFU, 8SFW, 8SFY
C-Glycosyltransferase, EC 2.4.1.- - Trollius chinensis A0A4Y5RXX8 6JTD[B]
UDP-Glc: resveratrol/hydroxycinnamic acid O-β-glucosyltransferase (VIRSgt), EC 2.4.1.-, 2.4.1.- - Vitis labrusca; GenBank ABH03018.1; UniProt Q0PI14
UDP-Glc: flavonoid 3-O-glucosyltransferase, EC 2.4.1.91 - Vitis labrusca; GenBank ABR24135.1; UniProt A6N928
UDP-Glc: anthocyanidin 3-O-glucosyltransferase / UDP-Glc:phenol β-glucosyltransferase (VvGT1), EC 2.4.1.115, 2.4.1.35 - Vitis vinifera; GenBank AAB81683.1; UniProt A0A059U0Z1, A0A059U266, A0A059U2F6, A0A223HHC1, A0A223HHC2, A0A223HHC5, A0A345AM79, O22304, P51094, Q9AQV0, Q9AR43, Q9AR45, Q9AVK6, Q9AVK7; PDB 2C1X, 2C1Z, 2C9Z
UDP-glucose: flavonol O3-glucosyltransferase (UFGT) (fragment), EC 2.4.1.91 - Vitis vinifera; GenBank CAA53582.1; UniProt P51094
UDP-Glc: eugenol β-glucosyltransferase 85A28 (Vvugt734;VvGT14;Loc100265988;VIT_18s0001g06060)), EC 2.4.1.- - Vitis vinifera; GenBank BAO51844.1; UniProt A0A438FZQ3, F6H0R6, W6JQJ9
UDP-Glc: geraniol β-glucosyltransferase (VvGT15;VITISV_006871;Loc100267375;VIT_06s0004g05780), EC 2.4.1.- - Vitis vinifera; GenBank CAN70169.1; UniProt A5BH14
UDP-Glc: hydroxybenzoate/hydroxycinnamate β-glucosyltransferase (VvgGT3;VITISV_028318), EC 2.4.1.194, 2.4.1.- - Vitis vinifera; GenBank CAN71972.1; UniProt A5B349, F6I5X3
UDP-Glc: hydroxybenzoate/hydroxycinnamate β-glucosyltransferase(VvgGT2;VITISV_020172), EC 2.4.1.194, 2.4.1.- - Vitis vinifera; GenBank CAN78291.1; UniProt A5ATH4, G9FKG7
UDP-Glc: hydroxybenzoate/hydroxycinnamate β-glucosyltransferase (VvgGT1;VITISV_029146), EC 2.4.1.194, 2.4.1.- - Vitis vinifera; GenBank CAX02232.1; UniProt A5BIH9, G9FKG6
UDP-Glc: cis-zeatin O-glucosyltransferase 2 (cisZog2), EC 2.4.1.215 - Zea mays; GenBank AAL92460.1; UniProt Q8RXA5
flavone-C-glucosytransferase (ZmCGTb), EC 2.4.1.-, 2.4.1.- - Zea mays; GenBank QLF98873.1; UniProt A0A1D6LXE6
flavonol O3-glucosyltransferase 1 (Bz1;UGT71A1), EC 2.4.1.91 - Zea mays; GenBank CAA31856.1; UniProt P16165, Q8W1D2
flavonol O3-glucosyltransferase 3, EC 2.4.1.91 - Zea mays; GenBank CAA30760.1; UniProt A0EVF1, A0EVF9, A0EVJ0, B0ZBI1, P16167, Q19R34, Q8GSG7, S4WFC0, S4WGN8
Indole-3-acetate β-glucosyltransferase (Iaglu), EC 2.4.1.121 - Zea mays; GenBank AAA59054.1; UniProt Q41819
UDP-Glc: cis-zeatin O-glucosyltransferase (cisZog1), EC 2.4.1.215 - Zea mays; GenBank AAK53551.1; UniProt B4FRJ6, Q93XP7, Q93XP7
UDP-Glc: benzoxazinoid[DIBOA;DIMBOA] β-glucosyltransferase (BX8;Zm-BX8), EC 2.4.1.202 - Zea mays B73; GenBank AAL57037.1; UniProt Q8W2B7
flavone 7-O-β-glucosyltransferase (UGT706F8; ZM_BFb0097F09), EC 2.4.1.81 - Zea mays B73; GenBank ACF81133.1; UniProt A0A8U0WPG4, B4FG90; PDB 7Q3S
flavone-C-glucosytransferase (ZmCGTa;ZM_BFb0124G10), EC 2.4.1.- - Zea mays B73; GenBank ACF81582.1; UniProt A0A096SRM5, B4FHI9; PDB 6LF6, 8CGQ
UDP-Glc: benzoxazinoid[DIBOA;DIMBOA] β-glucosyltransferase (BX9;Zm-BX9), EC 2.4.1.202 - Zea mays CI 31 A; GenBank CAX02221.1; UniProt B4G072, Q8W2B6
flavone 7-O-β-glucosyltransferase (FEM48_Zijuj09G0128800), EC 2.4.1.81 - Ziziphus jujuba var. spinosa; GenBank KAH7518044.1; UniProt A0A978UT44; PDB 8INH
UDP-Glc: ecdysteroid β-glucosyltransferase (Egt), EC 2.4.1.- - Anticarsia gemmatalis nucleopolyhedrovirus; GenBank AAK16408.1; UniProt Q993S9
UDP-Glc: ecdysteroid glucosyltransferase (Egt;UGT21A1), EC 2.4.1.- - Autographa californica nucleopolyhedrovirus; GenBank AAA69845.1; UniProt P18569, S5G985
UDP-Glc: ecdysteroid glucosyltransferase (Egt;Orf124), EC 2.4.1.- - Buzura suppressaria nucleopolyhedrovirus; GenBank AAB58353.1; UniProt O11454
UDP-Glc: ecdysteroid β-glucosyltransferase (Egt;UGT21A2), EC 2.4.1.- - Choristoneura fumiferana multiple nucleopolyhedrovirus; GenBank AAC54601.1; UniProt Q90157
UDP-Glc: ecdysteroid β-glucosyltransferase (Egt), EC 2.4.1.- - Epinotia aporema granulovirus; GenBank AAK82354.1; UniProt K4EQ37, Q91KX3
UDP-Glc: ecdysteroid glucosyltransferase (Egt;HanGV4gp127), EC 2.4.1.- - Helicoverpa armigera nucleopolyhedrovirus G4; GenBank AAG53869.1; UniProt Q99GT6
UDP-Glc: ecdysteroid β-glucosyltransferase (Egt;UGT21A4;LdnVgp126), EC 2.4.1.- - Lymantria dispar multiple nucleopolyhedrovirus; GenBank AAC70311.1; UniProt A0A140IL24, P41713
UDP-Glc: ecdysteroid glucosyltransferase (Egt;Ugt21A5 ), EC 2.4.1.- - Mamestra brassicae multiple nucleopolyhedrovirus Oxford; GenBank AAB03658.1; UniProt Q83140
UDP-Glc: ecdysteroid β-glucosyltransferase (SlsnVgp116), EC 2.4.1.- - Spodoptera littoralis nucleopolyhedrovirus; GenBank CAA59174.1; UniProt M1K3Z6, O73553, Q88168, Q8JPS2
UDP-β-L-Rha: flavonoid α-1,2-L-rhamnosyltransferase (C12RT1;1,2RhaT), EC 2.4.1.- - Citrus maxima; GenBank AAU99997.1; UniProt D0UZK1, H6WD97, Q8GVE3
UDP-GlcA: glucuronosyltransferase 2B15 (Ugt2b15), EC 2.4.1.17 - Homo sapiens; GenBank AAB28536.1; UniProt P54855, Q9UHH3; PDB 6IPB, 7CJX